Organism: Cajanus Cajan
Source: PigeonpeaCyc enzyme list, placed on PMN pathways by enzyme name (computationally predicted pathway/genome database)

Reaction steps:
1. lauroyl-CoA + H2O => H+ + laurate + coenzyme A (EC 3.1.2.2)
   no enzyme is linked to this step in the database
2. laurate + NADPH + dioxygen + H+ => 7-hydroxylaurate + NADP+ + H2O (EC 1.14.13.206)
   no enzyme is linked to this step in the database
3. coenzyme A + 7-hydroxylaurate + ATP => 7-hydroxylauroyl-CoA + diphosphate + AMP (EC 6.2.1.3)
   no enzyme is linked to this step in the database
4. 7-hydroxylauroyl-CoA + 3 malonyl-CoA + 2 H+ => 2-(8-hydroxy-2-oxotridecyl)-6-oxopyran-4-olate + 3 CO2 + 4 coenzyme A
   enzyme: tetraketide alpha-pyrone synthase, encoded by CAJAN_19240.1, CAJAN_21074.1
5. 2-(8-hydroxy-2-oxotridecyl)-6-oxopyran-4-olate + NADPH + H+ => 2-(2,8-dihydroxytridecyl)-6-oxopyran-4-olate + NADP+ (EC 1.1.1)
   enzyme: tetraketide alpha-pyrone reductase, encoded by CAJAN_44617.1, CAJAN_00419.1
6. 7-hydroxylauroyl-CoA + 2 NADPH + 2 H+ => dodecane-1,7-diol + coenzyme A + 2 NADP+ (EC 1.2.1.84)
   no enzyme is linked to this step in the database
   follows step 3
7. stearoyl-CoA + H2O => H+ + stearate + coenzyme A (EC 3.1.2.2)
   no enzyme is linked to this step in the database
8. stearate + dioxygen + a reduced [NADPH-hemoprotein reductase] => 18-hydroxystearate + an oxidized [NADPH-hemoprotein reductase] + H2O (EC 1.14.14.80)
   no enzyme is linked to this step in the database
9. 18-hydroxystearate + coenzyme A + ATP => 18-hydroxystearoyl-CoA + diphosphate + AMP (EC 6.2.1.3)
   no enzyme is linked to this step in the database
10. 18-hydroxystearoyl-CoA + 2 NADPH + 2 H+ => 1,18-octadecane-diol + coenzyme A + 2 NADP+ (EC 1.2.1.84)
   no enzyme is linked to this step in the database
11. oleoyl-CoA + H2O => H+ + oleate + coenzyme A (EC 3.1.2.2)
   no enzyme is linked to this step in the database
12. oleate + dioxygen + a reduced [NADPH-hemoprotein reductase] => 18-hydroxyoleate + an oxidized [NADPH-hemoprotein reductase] + H2O (EC 1.14.14.80)
   no enzyme is linked to this step in the database
13. 18-hydroxyoleate + coenzyme A + ATP => 18-hydroxyoleoyl-CoA + diphosphate + AMP (EC 6.2.1.3)
   no enzyme is linked to this step in the database
14. 18-hydroxyoleoyl-CoA + 2 NADPH + 2 H+ => (9Z)-octadec-9-ene-1,18-diol + coenzyme A + 2 NADP+ (EC 1.2.1.84)
   no enzyme is linked to this step in the database
15. palmitoyl-CoA + H2O => H+ + palmitate + coenzyme A (EC 3.1.2.2)
   enzyme: palmitoyl-CoA thioesterase, encoded by CAJAN_20715.1, CAJAN_18189.1, CAJAN_18491.1, CAJAN_40970.1, CAJAN_24037.1
16. palmitate + dioxygen + a reduced [NADPH-hemoprotein reductase] => 16-hydroxypalmitate + an oxidized [NADPH-hemoprotein reductase] + H2O (EC 1.14.14.80)
   no enzyme is linked to this step in the database
17. 16-hydroxypalmitate + coenzyme A + ATP => 16-hydroxypalmitoyl-CoA + diphosphate + AMP (EC 6.2.1.3)
   no enzyme is linked to this step in the database
18. 16-hydroxypalmitoyl-CoA + 2 NADPH + 2 H+ => 1,16-hexadecane-diol + coenzyme A + 2 NADP+ (EC 1.2.1.84)
   no enzyme is linked to this step in the database

Genes (9): CAJAN_19240.1, CAJAN_21074.1, CAJAN_44617.1, CAJAN_00419.1, CAJAN_20715.1, CAJAN_18189.1, CAJAN_18491.1, CAJAN_40970.1, CAJAN_24037.1

Pathway name: sporopollenin precursors biosynthesis

Identifier: PWY-6733
Synonyms: sporopollenin monomer biosynthesis
Pathway class: Metabolic Clusters; Plant Cell Structures
Evidence in the reference record: experimental
References: PMID 21193572

Summary (from the reference record of this pathway):
Sporopollenin is a complex polymer that constitutes the outer (exine) layer of spores and pollen wall. The sporopollenin polymer confers on the exine physical strength, chemical inertness and elasticity. The chemical composition of sporopollenin remains poorly characterized due to its extreme resistance to chemical and biological degradations. However limited data indicates the presence of aliphatic polyhydroxy compounds and phenolic hydroxyl groups [PMID 14713155]. Several genes and their encoded enzymes involved in sporopollenin biosynthesis have been identified in the recent years [PMID 21193572, 19700560, 21193570, 17496121, 19218397]. The genetic and biochemical data further suggest that sporopollenin components include hydroxylated fatty acids and their derived tetraketide α-pyrones. The sporopollenin components are presumably coupled with ester and ether linkages. Nonetheless, the exact chemical nature of the sporopollenin polymer and its components still remains to be elucidated. For example, although in vitro enzyme characterization supports the presence of tetraketide α-pyrones but their occurrence in Arabidopsis has not been reported. CYP704B1, CYP703A2, ACOS5, PKSA, PKSB, TKPR1 and TKPR2 are tightly co-expressed.
